Sec pathway in Paraliobacillus zengyii X-1125

Genome GCF_003268595.1 (Bacilli); 7 of 9 orthologous groups present.

- SecA, Preprotein translocase subunit SecA (COG0653): DM447_RS14280 (WP_112181859.1, 835 aa)
- SecE, Preprotein translocase subunit SecE (COG0690): DM447_RS00775 (WP_112179247.1, 59 aa)
- SecG, Protein translocase subunit SecG (COG1314): DM447_RS14015 (WP_112181808.1, 76 aa)
- SecY, Preprotein translocase subunit SecY (COG0201): DM447_RS00960 (WP_112179314.1, 431 aa)
- Srp, Signal recognition particle GTPase Srp/Ffh (COG0541): DM447_RS08560 (WP_112180820.1, 450 aa)
- FtsY, Signal recognition particle GTPase FtsY (COG0552): DM447_RS08550 (WP_112180819.1, 329 aa)
- YidC, Membrane protein insertase Oxa1/YidC/SpoIIIJ (COG0706): DM447_RS01860 (WP_112179584.1, 270 aa), DM447_RS18200 (WP_112182596.1, 260 aa)
Not found in this genome: SecB (COG1952), Oxa1 (COG1422)
